Organism: Carpinus fangiana
Source: MapMan bin assignment (PLAZA 5.0)

Genes assigned to this bin (1):
- Cfa005958

MapMan bin: Coenzyme metabolism > coenzyme A biosynthesis > dephospho-coenzyme A kinase
Identifier: 7.4.6
Parent bin: Coenzyme metabolism > coenzyme A biosynthesis
